One subsystem of EMBL GEMs Mycobacterium elephantis Lipa, a genome-scale metabolic model of Mycobacterium elephantis Lipa: 3 reactions.
The model file names no subsystems; reactions are grouped by the subsystem or pathway that their identifiers have in BiGG, VMH, KEGG or MetaCyc, so a group may be only a fragment of its pathway.

- 4-Hydroxyphenylacetate [extracellular space] ⇌ 4-Hydroxyphenylacetate [periplasm]. 4-hydroxyphenylacetate transport via diffusion (extracellular to periplasm), no gene assigned.
- Protoheme [periplasm] → Protoheme [extracellular space]. Protoheme transport irreversible out via diffusion (periplasm to extracellular), no gene assigned.
- H+ [periplasm] + Salmochelin-S4-Fe-III [extracellular space] → H+ [cytosol] + Salmochelin-S4-Fe-III [periplasm]. Salmochelin S4 Fe III transport via ton system extracellular, no gene assigned.

Subsystem: Transport, Outer Membrane